Lipoate biosynthesis in Mycolicibacillus koreensis JCM 19956

Genome GCF_010731835.1 (Actinomycetota); 2 of 3 orthologous groups present.

- LipA, Lipoate synthase (COG0320; EC 2.8.1.8): G6N11_RS02540 (WP_069391459.1, 312 aa)
- LipB, Lipoate-protein ligase B (COG0321; EC 2.3.1.181): G6N11_RS02545 (WP_085302047.1, 221 aa)
Not found in this genome: LplA (COG0095)
